A KEGG organism pathway
Organism: Leptopilina heterotoma (Eukaryotes > Animals > Insects > Hymenoptera)
Derived from the reference map by orthology, which does not show that the pathway is active here.
Only part of this genome's gene assignments is listed here.

Reactions:
* Imidazole-4-acetaldehyde => Imidazole-4-acetate. Imidazole-4-acetaldehyde + NAD+ + H2O <=> Imidazole-4-acetate + NADH + H+ (R04065, EC 1.2.1.3). Catalysed by aldehyde dehydrogenase (NAD+): 122498064, 122498066, Aldh (122498554); aldehyde dehydrogenase family 7 member A1: Aldh7A1 (122498710).
* Carnosine => L-Histidine. Carnosine + H2O <=> beta-Alanine + L-Histidine (R01166, EC 3.4.13.18). Catalysed by cytosolic nonspecific dipeptidase: Cndp2 (122497935), 122507754.
* L-Histidine => Histamine. L-Histidine <=> Histamine + CO2 (R01167, EC 4.1.1.22). Catalysed by histidine decarboxylase: Hdc (122501644).
* Methylimidazole acetaldehyde => Methylimidazoleacetic acid. Methylimidazole acetaldehyde + NAD+ + H2O <=> Methylimidazoleacetic acid + NADH + H+ (R04996, EC 1.2.1.5). Catalysed by aldehyde dehydrogenase (NAD(P)+): Aldh-III (122504639).
* Carnosine => beta-Alanyl-N(pi)-methyl-L-histidine. S-Adenosyl-L-methionine + Carnosine <=> S-Adenosyl-L-homocysteine + beta-Alanyl-N(pi)-methyl-L-histidine (R02144, EC 2.1.1.22). Catalysed by carnosine N-methyltransferase: 122498883.

Name of this pathway: Histidine metabolism - Leptopilina heterotoma
KEGG pathway lht00340
Class: Metabolism > Amino acid metabolism
